RNA biosynthesis > RNA polymerase II-dependent transcription > transcription initiation > TFIIh basal transcription factor complex > CAK kinase module
Allium sativum, MapMan bin assignment (PLAZA 5.0)

Identifier: 15.3.3.5.2
Parent bin: RNA biosynthesis > RNA polymerase II-dependent transcription > transcription initiation > TFIIh basal transcription factor complex
Child terms with annotated genes: RNA biosynthesis > RNA polymerase II-dependent transcription > transcription initiation > TFIIh basal transcription factor complex > CAK kinase module > cyclin component (1); RNA biosynthesis > RNA polymerase II-dependent transcription > transcription initiation > TFIIh basal transcription factor complex > CAK kinase module > cyclin-dependent kinase component (2); RNA biosynthesis > RNA polymerase II-dependent transcription > transcription initiation > TFIIh basal transcription factor complex > CAK kinase module > scaffolding component TFB3 (2)

RNA biosynthesis > RNA polymerase II-dependent transcription > transcription initiation > TFIIh basal transcription factor complex > CAK kinase module > cyclin component (1):
- Asa7G00266

RNA biosynthesis > RNA polymerase II-dependent transcription > transcription initiation > TFIIh basal transcription factor complex > CAK kinase module > cyclin-dependent kinase component (2):
Asa1G04009 Asa4G04102

RNA biosynthesis > RNA polymerase II-dependent transcription > transcription initiation > TFIIh basal transcription factor complex > CAK kinase module > scaffolding component TFB3 (2):
Asa7G02470, Asa3G04634
